Organism: Rattus norvegicus

Ligands in cell-cell communication lists:
- Cnih2 (Protein cornichon homolog 2): listed by ConnectomeDB2025; inferred from the human pair; PMID 23522044
- Prrt1 (Proline-rich transmembrane protein 1): listed by ConnectomeDB2025; inferred from the human pair; PMID 34408636

Receptor: Gria1
Protein name: Glutamate receptor 1